Protein glycosylation in Streptomyces cellostaticus

Class: Protein modification. Proteins placed by automatic annotation (unreviewed entries).

Other members. Genes: AQI88_21745 (A0A101NK20)
